# Cysteine and methionine metabolism - Vibrio kanaloae
KEGG pathway vka00270
Organism: Vibrio kanaloae (Prokaryotes > Bacteria > other Gammaproteobacteria > Vibrio)
Projected from a reference pathway through KEGG orthologs, so not all of it need apply to this organism.
Class: Metabolism > Amino acid metabolism

[Methionine biosynthesis, aspartate => homoserine => methionine (module M00017, complete in this genome)]
(1) L-Aspartate => 4-Phospho-L-aspartate. ATP + L-Aspartate <=> ADP + 4-Phospho-L-aspartate (R00480, EC 2.7.2.4). Catalysed by aspartate kinase: lysC (BTD91_04820), BTD91_08920, BTD91_17655; bifunctional aspartokinase / homoserine dehydrogenase 1: thrA (BTD91_03940); bifunctional aspartokinase / homoserine dehydrogenase 2: BTD91_07530.
(2) 4-Phospho-L-aspartate => L-Aspartate 4-semialdehyde. L-Aspartate 4-semialdehyde + Orthophosphate + NADP+ <=> 4-Phospho-L-aspartate + NADPH + H+ (R02291, EC 1.2.1.11). Catalysed by aspartate-semialdehyde dehydrogenase: asd (BTD91_01780), BTD91_02005.
(3) L-Aspartate 4-semialdehyde <=> L-Homoserine. L-Homoserine + NAD+ <=> L-Aspartate 4-semialdehyde + NADH + H+ (R01773, EC 1.1.1.3). Catalysed by bifunctional aspartokinase / homoserine dehydrogenase 1: thrA; bifunctional aspartokinase / homoserine dehydrogenase 2: BTD91_07530. Alternatively: L-Homoserine + NADP+ <=> L-Aspartate 4-semialdehyde + NADPH + H+ (R01775, EC 1.1.1.3). Catalysed by bifunctional aspartokinase / homoserine dehydrogenase 1: thrA; bifunctional aspartokinase / homoserine dehydrogenase 2: BTD91_07530.
(4) L-Homoserine <=> O-Succinyl-L-homoserine. Succinyl-CoA + L-Homoserine <=> CoA + O-Succinyl-L-homoserine (R01777, EC 2.3.1.46). Catalysed by homoserine O-succinyltransferase/O-acetyltransferase: metA (BTD91_13090).
(5) O-Succinyl-L-homoserine => L-Cystathionine. O-Succinyl-L-homoserine + L-Cysteine <=> L-Cystathionine + Succinate (R03260, EC 2.5.1.48). Catalysed by cystathionine gamma-synthase: BTD91_07525.
(6) From the product of step 3: L-Homoserine => O-Phospho-L-homoserine. ATP + L-Homoserine <=> ADP + O-Phospho-L-homoserine (R01771, EC 2.7.1.39). Catalysed by homoserine kinase: thrB (BTD91_03935).
(7) O-Phospho-L-homoserine => L-Cystathionine. Reaction R13363. No gene is listed for this step.
(8) L-Cystathionine => L-Homocysteine. L-Cystathionine + H2O <=> L-Homocysteine + Ammonia + Pyruvate (R01286, EC 4.4.1.13). Catalysed by cysteine-S-conjugate beta-lyase: BTD91_11820.
(9) L-Homocysteine => L-Methionine. 5-Methyltetrahydrofolate + L-Homocysteine <=> Tetrahydrofolate + L-Methionine (R00946, EC 2.1.1.13). Catalysed by 5-methyltetrahydrofolate--homocysteine methyltransferase: metH (BTD91_04825). Alternatively: 5-Methyltetrahydropteroyltri-L-glutamate + L-Homocysteine <=> Tetrahydropteroyltri-L-glutamate + L-Methionine (R04405, EC 2.1.1.14). Catalysed by 5-methyltetrahydropteroyltriglutamate--homocysteine methyltransferase: BTD91_00240, metE (BTD91_00900).

[Cysteine biosynthesis, serine => cysteine (module M00021, complete in this genome)]
(1) L-Serine <=> O-Acetyl-L-serine. L-Serine + Acetyl-CoA <=> O-Acetyl-L-serine + CoA (R00586, EC 2.3.1.30). Catalysed by serine O-acetyltransferase: cysE (BTD91_05480).
(2) O-Acetyl-L-serine + Hydrogen sulfide => L-Cysteine. O-Acetyl-L-serine + Hydrogen sulfide <=> L-Cysteine + Acetate (R00897, EC 2.5.1.47). Catalysed by cysteine synthase: cysK (BTD91_02495).

[Cysteine biosynthesis, methionine => cysteine (module M00609, partly present)]
(1) L-Methionine => S-Adenosyl-L-methionine. Orthophosphate + Diphosphate + S-Adenosyl-L-methionine <=> ATP + L-Methionine + H2O (R00177, EC 2.5.1.6). Catalysed by S-adenosylmethionine synthetase: metK (BTD91_08555).
(2) S-Adenosyl-L-methionine => S-Adenosyl-L-homocysteine. Reaction R10404. No gene is listed for this step.
(3) S-Adenosyl-L-homocysteine => S-Ribosyl-L-homocysteine. S-Adenosyl-L-homocysteine + H2O <=> S-Ribosyl-L-homocysteine + Adenine (R00194, EC 3.2.2.9). Catalysed by adenosylhomocysteine nucleosidase: mtnN (BTD91_04005).
(4) S-Ribosyl-L-homocysteine => L-Homocysteine. S-Ribosyl-L-homocysteine <=> (S)-4,5-Dihydroxypentane-2,3-dione + L-Homocysteine (R01291, EC 4.4.1.21). Catalysed by S-ribosylhomocysteine lyase: luxS (BTD91_09020).
(5) L-Homocysteine => L-Cystathionine. Reaction R10305. No gene is listed for this step.
(6) L-Cystathionine <=> L-Cysteine. Reaction R01001. No gene is listed for this step.

[Further reactions]
  5'-Methylthioadenosine => 5-Methylthio-D-ribose. 5'-Methylthioadenosine + H2O <=> Adenine + 5-Methylthio-D-ribose (R01401, EC 3.2.2.9). Catalysed by adenosylhomocysteine nucleosidase: mtnN.
  5'-Methylthioadenosine => S-Methyl-5-thio-D-ribose 1-phosphate. 5'-Methylthioadenosine + Orthophosphate <=> Adenine + S-Methyl-5-thio-D-ribose 1-phosphate (R01402, EC 2.4.2.28). Catalysed by purine-nucleoside/S-methyl-5'-thioadenosine phosphorylase / adenosine deaminase: pgeF (BTD91_03530).
  4-Methylthio-2-oxobutanoic acid => L-Methionine. 4-Methylthio-2-oxobutanoic acid + L-Glutamate <=> L-Methionine + 2-Oxoglutarate (R07396, EC 2.6.1.57). Catalysed by aromatic-amino-acid transaminase: BTD91_12440.
  Methanethiol => L-Methionine. O-Acetyl-L-homoserine + Methanethiol <=> L-Methionine + Acetate (R00651, EC 2.5.1.49). Catalysed by O-acetylhomoserine (thiol)-lyase: BTD91_04360, BTD91_12715.
  5'-Methylthioadenosine => 5'-S-Methyl-5'-thioinosine. 5'-Methylthioadenosine + H2O <=> 5'-S-Methyl-5'-thioinosine + Ammonia (R09660, EC 3.5.4.31). Catalysed by 5-methylthioadenosine/S-adenosylhomocysteine deaminase: BTD91_05000.
  S-Adenosyl-L-methionine => N-Acyl-L-homoserine lactone + 5'-Methylthioadenosine. Acyl-[acyl-carrier protein] + S-Adenosyl-L-methionine <=> Acyl-carrier protein + 5'-Methylthioadenosine + N-Acyl-L-homoserine lactone (R08940, EC 2.3.1.184). Catalysed by acyl homoserine lactone synthase: BTD91_18330.
  S-Inosyl-L-homocysteine => S-Adenosyl-L-homocysteine. S-Adenosyl-L-homocysteine + H2O <=> S-Inosyl-L-homocysteine + Ammonia (R00193, EC 3.5.4.28). Catalysed by 5-methylthioadenosine/S-adenosylhomocysteine deaminase: BTD91_05000.
  L-Homoserine => O-Acetyl-L-homoserine. Acetyl-CoA + L-Homoserine <=> CoA + O-Acetyl-L-homoserine (R01776, EC 2.3.1.31). Catalysed by homoserine O-succinyltransferase/O-acetyltransferase: metA.
  O-Acetyl-L-homoserine => L-Homocysteine. O-Acetyl-L-homoserine + Hydrogen sulfide <=> L-Homocysteine + Acetate (R01287, EC 2.5.1.49). Catalysed by O-acetylhomoserine (thiol)-lyase: BTD91_04360, BTD91_12715.
  O-Acetyl-L-homoserine => L-Homocysteine. O-Acetyl-L-homoserine + Thiosulfate + Thioredoxin + H+ <=> L-Homocysteine + Sulfite + Thioredoxin disulfide + Acetate (R02026). Catalysed by cystathionine gamma-synthase: BTD91_07525; O-acetylhomoserine (thiol)-lyase: BTD91_04360, BTD91_12715.
  O-Acetyl-L-homoserine => L-Cystathionine. O-Acetyl-L-homoserine + L-Cysteine <=> L-Cystathionine + Acetate (R03217, EC 2.5.1.48). Catalysed by cystathionine gamma-synthase: BTD91_07525.
  O-Succinyl-L-homoserine => 2-Oxobutanoate. O-Succinyl-L-homoserine + H2O <=> 2-Oxobutanoate + Succinate + Ammonia (R00999, EC 2.5.1.48). Catalysed by cystathionine gamma-synthase: BTD91_07525.
  2-Oxobutanoate <=> (S)-2-Aminobutanoate. (S)-2-Aminobutanoate + 2-Oxoglutarate <=> 2-Oxobutanoate + L-Glutamate (R10991, EC 2.6.1.42). Catalysed by branched-chain amino acid aminotransferase: BTD91_06375.
  (S)-2-Aminobutanoate => gamma-L-Glutamyl-L-2-aminobutyrate. ATP + L-Glutamate + (S)-2-Aminobutanoate <=> ADP + Orthophosphate + gamma-L-Glutamyl-L-2-aminobutyrate (R10993, EC 6.3.2.2). Catalysed by glutamate---cysteine ligase: BTD91_09010.
  O-Succinyl-L-homoserine => L-Homocysteine. O-Succinyl-L-homoserine + Hydrogen sulfide <=> L-Homocysteine + Succinate (R01288, EC 2.5.1.48). Catalysed by cystathionine gamma-synthase: BTD91_07525.
  L-Cysteine <=> Pyruvate. L-Cysteine + H2O <=> Hydrogen sulfide + Pyruvate + Ammonia (R00782, EC 4.4.1.13, 4.4.1.28). Catalysed by cysteine-S-conjugate beta-lyase: BTD91_11820; L-cysteine desulfidase: BTD91_11110.
  3-Sulfino-L-alanine => 3-Sulfinylpyruvate. 3-Sulfino-L-alanine + 2-Oxoglutarate <=> 3-Sulfinylpyruvate + L-Glutamate (R02619, EC 2.6.1.1). Catalysed by aspartate aminotransferase: BTD91_20065.
  Mercaptopyruvate => Pyruvate. Mercaptopyruvate + Thioredoxin <=> Hydrogen sulfide + Pyruvate + Thioredoxin disulfide (R03105, EC 2.8.1.2). Catalysed by thiosulfate/3-mercaptopyruvate sulfurtransferase: BTD91_19270.
  L-Cysteine <=> Mercaptopyruvate. L-Cysteine + 2-Oxoglutarate <=> Mercaptopyruvate + Glutamate (R00896, EC 2.6.1.1). Catalysed by aspartate aminotransferase: BTD91_20065.
  L-Cysteate <=> 3-Sulfopyruvate. L-Cysteate + 2-Oxoglutarate <=> 3-Sulfopyruvate + L-Glutamate (R02433, EC 2.6.1.1). Catalysed by aspartate aminotransferase: BTD91_20065.
  L-Cysteate => HSO3- + Pyruvate. L-Cysteate + H2O <=> Pyruvate + HSO3- + Ammonia (R07634, EC 4.4.1.25). Catalysed by L-cysteate sulfo-lyase: BTD91_14785.
  L-Cysteine <=> D-Cysteine (R00903, EC 5.1.1.10). Catalysed by amino-acid racemase: BTD91_17810; amino-acid racemase: alr (BTD91_19820).
  L-Cystine => Thiocysteine. L-Cystine + H2O <=> Pyruvate + Ammonia + Thiocysteine (R02408, EC 4.4.1.13). Catalysed by cysteine-S-conjugate beta-lyase: BTD91_11820.
  L-Serine => Dehydroalanine. L-Serine <=> Dehydroalanine + H2O (R00590, EC 4.3.1.17). Catalysed by L-serine dehydratase: BTD91_12500, BTD91_15355.
  O-Phospho-L-serine <=> 3-Phosphonooxypyruvate. O-Phospho-L-serine + 2-Oxoglutarate <=> 3-Phosphonooxypyruvate + L-Glutamate (R04173, EC 2.6.1.52). Catalysed by phosphoserine aminotransferase: serC (BTD91_12405).
  3-Phosphonooxypyruvate <=> 3-Phospho-D-glycerate. 3-Phospho-D-glycerate + NAD+ <=> 3-Phosphonooxypyruvate + NADH + H+ (R01513, EC 1.1.1.95). Catalysed by D-3-phosphoglycerate dehydrogenase / 2-oxoglutarate reductase: serA (BTD91_08620), BTD91_13650.
  O-Phospho-L-serine => L-Cysteine. O-Phospho-L-serine + Hydrogen sulfide <=> L-Cysteine + Orthophosphate (R07274, EC 2.5.1.47). Catalysed by cysteine synthase: cysK.
  L-Methionine S-oxide => L-Methionine. L-Methionine + Thioredoxin disulfide + H2O <=> L-Methionine S-oxide + Thioredoxin (R02025, EC 1.8.4.14). Catalysed by L-methionine (R)-S-oxide reductase: BTD91_14165.
  (2R)-3-Sulfolactate <=> 3-Sulfopyruvate. (2R)-3-Sulfolactate + NAD+ <=> 3-Sulfopyruvate + NADH + H+ (R07136, EC 1.1.1.37). Catalysed by malate dehydrogenase: mdh (BTD91_04615).
  D-Cysteate + H2O <=> Pyruvate + HSO3- + Ammonia (R13759). Catalysed by L-cysteate sulfo-lyase: BTD91_14785.

[Modules complete in this genome]
  Cysteine biosynthesis, serine => cysteine (M00021)
  Methionine biosynthesis, aspartate => homoserine => methionine (M00017)
